Organism: Microvirga vignae. Proteins placed by automatic annotation (unreviewed entries).

Sub-pathway: XMP from IMP
Step 1 of 1: IMP dehydrogenase (EC 1.1.1.205). Genes: guaB (AA309_00990, A0A0H1RI13)
  IMP + NAD(+) + H2O = XMP + NADH + H(+) [RHEA:11708]

Pathway: XMP biosynthesis via de novo pathway (purine metabolism) in Microvirga vignae.
